Isopentenyl diphosphate biosynthesis via DXP pathway in Kosakonia quasisacchari

Class: Isoprenoid biosynthesis. Proteins placed by automatic annotation (unreviewed entries).

Sub-pathway: isopentenyl diphosphate from 1-deoxy-D-xylulose 5-phosphate
Step 1 of 6: 1-deoxy-D-xylulose-5-phosphate reductoisomerase (EC 1.1.1.267). Genes: dxr (E0L21_06875, A0A4R0HQI9)
  2-C-methyl-D-erythritol 4-phosphate + NADP(+) = 1-deoxy-D-xylulose 5-phosphate + NADPH + H(+) [RHEA:13717]
Step 2 of 6: 2-C-methyl-D-erythritol 4-phosphate cytidylyltransferase (EC 2.7.7.60). Genes: ispD (E0L21_07930, A0A4R0HM16)
  2-C-methyl-D-erythritol 4-phosphate + CTP + H(+) = 4-CDP-2-C-methyl-D-erythritol + diphosphate [RHEA:13429]
Step 3 of 6: 4-(cytidine 5'-diphospho)-2-C-methyl-D-erythritol kinase (EC 2.7.1.148). Genes: ispE (E0L21_10755, A0A4R0HHQ8)
  4-CDP-2-C-methyl-D-erythritol + ATP = 4-CDP-2-C-methyl-D-erythritol 2-phosphate + ADP + H(+) [RHEA:18437]
Step 4 of 6: 2-C-methyl-D-erythritol 2,4-cyclodiphosphate synthase (EC 4.6.1.12). Genes: ispF (E0L21_07925, A0A4R0HQZ3)
  4-CDP-2-C-methyl-D-erythritol 2-phosphate = 2-C-methyl-D-erythritol 2,4-cyclic diphosphate + CMP [RHEA:23864]
Step 5 of 6: (E)-4-hydroxy-3-methylbut-2-enyl-diphosphate synthase (flavodoxin) (EC 1.17.7.3). Genes: ispG (E0L21_02515, A0A4R0HRC9)
  (2E)-4-hydroxy-3-methylbut-2-enyl diphosphate + oxidized [flavodoxin] + H2O + 2 H(+) = 2-C-methyl-D-erythritol 2,4-cyclic diphosphate + reduced [flavodoxin] [RHEA:43604]
Step 6 of 6: 4-hydroxy-3-methylbut-2-enyl diphosphate reductase (EC 1.17.7.4). Genes: ispH (E0L21_07490, A0A4R0HNM5)
  isopentenyl diphosphate + 2 oxidized [2Fe-2S]-[ferredoxin] + H2O = (2E)-4-hydroxy-3-methylbut-2-enyl diphosphate + 2 reduced [2Fe-2S]-[ferredoxin] + 2 H(+) [RHEA:24488]
  dimethylallyl diphosphate + 2 oxidized [2Fe-2S]-[ferredoxin] + H2O = (2E)-4-hydroxy-3-methylbut-2-enyl diphosphate + 2 reduced [2Fe-2S]-[ferredoxin] + 2 H(+) [RHEA:24825]
